Organism: Tessaracoccus flavescens SST-39T, genome GCF_001998865.1 (Actinomycetota); 6 of 46 orthologous groups of one pathway present.

- Cas3, CRISPR-Cas type I system-associated endonuclease/helicase Cas3 (COG1203): BW733_RS07465 (WP_077352815.1, 915 aa)
- Cas1, CRISPR-Cas system-associated integrase Cas1 (COG1518): BW733_RS07435 (WP_077349297.1, 315 aa)
- Csa3, CRISPR-associated protein Csa3, CARF domain (COG3415): BW733_RS00180 (WP_077346832.1, 329 aa), BW733_RS01700 (WP_077347326.1, 329 aa), BW733_RS04315 (WP_077348209.1, 329 aa), BW733_RS07910 (WP_077352833.1, 329 aa), BW733_RS11660 (WP_152024684.1, 328 aa), BW733_RS12160 (WP_077350814.1, 329 aa)
- Cas6e, CRISPR-Cas system endoribonuclease Cas6e, RAMP superfamily (COG5934): BW733_RS07450 (WP_077349303.1, 374 aa)
- Cas8e, CRISPR-Cas system type I-E effector complex large subunit Cas8e (COG5942): BW733_RS07460 (WP_077349305.1, 539 aa)
- Cse2gr11, CRISPR-Cas system type I-E effector complex small subunit Cse2 (COG5949): BW733_RS07455 (WP_237268335.1, 214 aa)
Not found in this genome: Csm5 (COG1332), Cmr4 (COG1336), Csm3 (COG1337), Cas2 (COG1343), Cas10 (COG1353), Cmr1 (COG1367), Csm2 (COG1421), Cas4 (COG1468), Csx1 (COG1517), Csm4 (COG1567), Cas6 (COG1583), Cmr6 (COG1604), Cas5 (COG1688), Cmr3 (COG1769), Cas7 (COG1857), Cas3 (COG2254), Cmr5 (COG3337), Cas9 (COG3513), Cas7 (COG3649), Csm6 (COG4006), Cas4 (COG4343), Cas6a (COG5551), Cas10d (COG5930), Cas12a (COG5931), Cas3f (COG5932), Cas5f (COG5933), Cas6f (COG5935), Cas7f (COG5936), Cas8a4 (COG5937), Cas8b1 (COG5938), Cas8b2 (COG5939), Cas8b3 (COG5940), Cas8c (COG5941), Cas8f (COG5943), Cas8g1 (COG5944), Csb1gr7 (COG5945), Csb5gr5 (COG5946), Csc1gr5 (COG5947), Csc2gr7 (COG5948), Csx10gr5 (COG5950)

Pathway or system: CRISPR-Cas system.
